# Mycolic acid biosynthesis - Mycolicibacillus parakoreensis
KEGG pathway mpak00074
Organism: Mycolicibacillus parakoreensis (Prokaryotes > Bacteria > Actinomycetota > Mycolicibacillus)
The steps and any description are KEGG's general ones. This genome's genes are matched to them by orthology.
Only part of this genome's gene assignments is listed here.
Class: Metabolism > Lipid metabolism

[Meromycolic acid biosynthesis, initiation and elongation FAS II (KasA and KasB) (module M00886, complete in this genome)]
1) Acetyl-CoA => Malonyl-CoA. Reaction R00742.
2) Malonyl-CoA + Acyl-carrier protein => Malonyl-[acyl-carrier protein]. Malonyl-CoA + Acyl-carrier protein <=> CoA + Malonyl-[acyl-carrier protein] (R01626, EC 2.3.1.-). Catalysed by fatty acid synthase, bacteria type: MIU77_05505.
3) Long-chain acyl-CoA + Malonyl-[acyl-carrier protein] => Long-chain 3-oxoacyl-[acyl-carrier protein]. Reaction R13257.
4) From the product of step 2: Long-chain acyl-[acyl-carrier protein] + Malonyl-[acyl-carrier protein] => Long-chain 3-oxoacyl-[acyl-carrier protein]. Long-chain acyl-[acyl-carrier protein] + Malonyl-[acyl-carrier protein] <=> Long-chain 3-oxoacyl-[acyl-carrier protein] + CO2 + Acyl-carrier protein (R13258, EC 2.3.1.293). Catalysed by meromycolic acid 3-oxoacyl-[acyl-carrier protein] synthase I: kasA (MIU77_06600).
5) Long-chain 3-oxoacyl-[acyl-carrier protein] => Long-chain (3R)-3-hydroxyacyl-[acyl-carrier protein]. Long-chain (3R)-3-hydroxyacyl-[acyl-carrier protein] + NADP+ <=> Long-chain 3-oxoacyl-[acyl-carrier protein] + NADPH + H+ (R13259, EC 1.1.1.-). Catalysed by meromycolic acid 3-oxoacyl-[acyl-carrier protein] reductase: fabG1 (MIU77_09445).
6) Long-chain (3R)-3-hydroxyacyl-[acyl-carrier protein] => Long-chain trans-2-enoyl-[acyl-carrier protein]. Long-chain (3R)-3-hydroxyacyl-[acyl-carrier protein] <=> Long-chain trans-2-enoyl-[acyl-carrier protein] + H2O (R13260, EC 4.2.1.-). Catalysed by meromycolic acid (3R)-3-hydroxyacyl-[acyl-carrier protein] dehydratase HadA: hadA (MIU77_15290); meromycolic acid (3R)-3-hydroxyacyl-[acyl-carrier protein] dehydratase HadB: hadB (MIU77_15285); meromycolic acid (3R)-3-hydroxyacyl-[acyl-carrier protein] dehydratase HadAB: MIU77_08975.
7) Long-chain trans-2-enoyl-[acyl-carrier protein] => Long-chain acyl-[acyl-carrier protein]. Long-chain acyl-[acyl-carrier protein] + NAD+ <=> Long-chain trans-2-enoyl-[acyl-carrier protein] + NADH + H+ (R13261, EC 1.3.1.118). Catalysed by meromycolic acid enoyl-[acyl-carrier protein] reductase: inhA (MIU77_09440).
8) From the product of step 2: Very-long-chain acyl-[acyl-carrier protein] + Malonyl-[acyl-carrier protein] => Very-long-chain 3-oxoacyl-[acyl-carrier protein]. Very-long-chain acyl-[acyl-carrier protein] + Malonyl-[acyl-carrier protein] <=> Very-long-chain 3-oxoacyl-[acyl-carrier protein] + CO2 + Acyl-carrier protein (R13262, EC 2.3.1.293). Catalysed by meromycolic acid 3-oxoacyl-[acyl-carrier protein] synthase I: kasA.
9) Very-long-chain 3-oxoacyl-[acyl-carrier protein] => Very-long-chain (3R)-3-hydroxyacyl-[acyl-carrier protein]. Very-long-chain (3R)-3-hydroxyacyl-[acyl-carrier protein] + NADP+ <=> Very-long-chain 3-oxoacyl-[acyl-carrier protein] + NADPH + H+ (R13263, EC 1.1.1.-). Catalysed by meromycolic acid 3-oxoacyl-[acyl-carrier protein] reductase: fabG1.
10) Very-long-chain (3R)-3-hydroxyacyl-[acyl-carrier protein] => Very-long-chain trans-2-enoyl-[acyl-carrier protein]. Very-long-chain (3R)-3-hydroxyacyl-[acyl-carrier protein] <=> Very-long-chain trans-2-enoyl-[acyl-carrier protein] + H2O (R13264, EC 4.2.1.-). Catalysed by meromycolic acid (3R)-3-hydroxyacyl-[acyl-carrier protein] dehydratase HadA: hadA; meromycolic acid (3R)-3-hydroxyacyl-[acyl-carrier protein] dehydratase HadB: hadB; meromycolic acid (3R)-3-hydroxyacyl-[acyl-carrier protein] dehydratase HadAB: MIU77_08975.
11) Very-long-chain trans-2-enoyl-[acyl-carrier protein] => Very-long-chain acyl-[acyl-carrier protein]. Very-long-chain acyl-[acyl-carrier protein] + NAD+ <=> Very-long-chain trans-2-enoyl-[acyl-carrier protein] + NADH + H+ (R13265, EC 1.3.1.118). Catalysed by meromycolic acid enoyl-[acyl-carrier protein] reductase: inhA.
12) From the product of step 2: Ultra-long-chain mono-unsaturated acyl-[acyl-carrier protein] + Malonyl-[acyl-carrier protein] => Ultra-long-chain mono-unsaturated 3-oxo-fatty acyl-[acyl-carrier protein]. Ultra-long-chain mono-unsaturated acyl-[acyl-carrier protein] + Malonyl-[acyl-carrier protein] <=> Ultra-long-chain mono-unsaturated 3-oxo-fatty acyl-[acyl-carrier protein] + CO2 + Acyl-carrier protein (R13266, EC 2.3.1.293). Catalysed by meromycolic acid 3-oxoacyl-[acyl-carrier protein] synthase I: kasA.
13) Ultra-long-chain mono-unsaturated 3-oxo-fatty acyl-[acyl-carrier protein] => Ultra-long-chain mono-unsaturated (3R)-3-hydroxyacyl-[acyl-carrier protein]. Ultra-long-chain mono-unsaturated (3R)-3-hydroxyacyl-[acyl-carrier protein] + NADP+ <=> Ultra-long-chain mono-unsaturated 3-oxo-fatty acyl-[acyl-carrier protein] + NADPH + H+ (R13267, EC 1.1.1.-). Catalysed by meromycolic acid 3-oxoacyl-[acyl-carrier protein] reductase: fabG1.
14) Ultra-long-chain mono-unsaturated (3R)-3-hydroxyacyl-[acyl-carrier protein] => Ultra-long-chain mono-unsaturated trans-2-enoyl-[acyl-carrier protein]. Ultra-long-chain mono-unsaturated (3R)-3-hydroxyacyl-[acyl-carrier protein] <=> Ultra-long-chain mono-unsaturated trans-2-enoyl-[acyl-carrier protein] + H2O (R13268, EC 4.2.1.-). Catalysed by meromycolic acid (3R)-3-hydroxyacyl-[acyl-carrier protein] dehydratase HadA: hadA; meromycolic acid (3R)-3-hydroxyacyl-[acyl-carrier protein] dehydratase HadB: hadB; meromycolic acid (3R)-3-hydroxyacyl-[acyl-carrier protein] dehydratase HadAB: MIU77_08975.
15) Ultra-long-chain mono-unsaturated trans-2-enoyl-[acyl-carrier protein] => Ultra-long-chain mono-unsaturated acyl-[acyl-carrier protein]. Ultra-long-chain mono-unsaturated acyl-[acyl-carrier protein] + NAD+ <=> Ultra-long-chain mono-unsaturated trans-2-enoyl-[acyl-carrier protein] + NADH + H+ (R13269, EC 1.3.1.118). Catalysed by meromycolic acid enoyl-[acyl-carrier protein] reductase: inhA.
16) From the product of step 2: Ultra-long-chain di-unsaturated acyl-[acyl-carrier protein] + Malonyl-[acyl-carrier protein] => Ultra-long-chain di-unsaturated 3-oxo-fatty acyl-[acyl-carrier protein]. Ultra-long-chain di-unsaturated acyl-[acyl-carrier protein] + Malonyl-[acyl-carrier protein] <=> Ultra-long-chain di-unsaturated 3-oxo-fatty acyl-[acyl-carrier protein] + CO2 + Acyl-carrier protein (R13270, EC 2.3.1.294). Catalysed by meromycolic acid 3-oxoacyl-[acyl-carrier protein] synthase II: kasB (MIU77_06595).
17) Ultra-long-chain di-unsaturated 3-oxo-fatty acyl-[acyl-carrier protein] => Ultra-long-chain di-unsaturated (3R)-3-hydroxyacyl-[acyl-carrier protein]. Ultra-long-chain di-unsaturated (3R)-3-hydroxyacyl-[acyl-carrier protein] + NADP+ <=> Ultra-long-chain di-unsaturated 3-oxo-fatty acyl-[acyl-carrier protein] + NADPH + H+ (R13271, EC 1.1.1.-). Catalysed by meromycolic acid 3-oxoacyl-[acyl-carrier protein] reductase: fabG1.
18) Ultra-long-chain di-unsaturated (3R)-3-hydroxyacyl-[acyl-carrier protein] => Ultra-long-chain di-unsaturated trans-2-enoyl-[acyl-carrier protein]. Ultra-long-chain di-unsaturated (3R)-3-hydroxyacyl-[acyl-carrier protein] <=> Ultra-long-chain di-unsaturated trans-2-enoyl-[acyl-carrier protein] + H2O (R13272, EC 4.2.1.-). Catalysed by meromycolic acid (3R)-3-hydroxyacyl-[acyl-carrier protein] dehydratase HadB: hadB; meromycolic acid (3R)-3-hydroxyacyl-[acyl-carrier protein] dehydratase HadC: hadC (MIU77_15280).
19) Ultra-long-chain di-unsaturated trans-2-enoyl-[acyl-carrier protein] => Ultra-long-chain di-unsaturated acyl-[acyl-carrier protein]. Ultra-long-chain di-unsaturated acyl-[acyl-carrier protein] + NAD+ <=> Ultra-long-chain di-unsaturated trans-2-enoyl-[acyl-carrier protein] + NADH + H+ (R13273, EC 1.3.1.118). Catalysed by meromycolic acid enoyl-[acyl-carrier protein] reductase: inhA.

[Further reactions]
- Meromycolic acid => Meromycoloyl-[acp Pks13]. ATP + Meromycolic acid + Acyl-carrier protein <=> AMP + Diphosphate + Meromycoloyl-[acp Pks13] (R13274, EC 6.2.1.-). Catalysed by fatty acyl-AMP ligase FadD32: fadD32 (MIU77_01065).
- Trehalose mycolic-beta-ketoester => Trehalose monomycolate. Trehalose monomycolate + NADP+ <=> Trehalose mycolic-beta-ketoester + NADPH + H+ (R13276). Catalysed by mycolic acid reductase: cmrA (MIU77_05620).
- Trehalose dimycolate => Mycolic acid. Trehalose dimycolate + H2O <=> Mycolic acid + Trehalose monomycolate (R13279). Catalysed by trehalose dimycolate hydrolase: MIU77_14755.

[Other genes on the map]
- MIU77_04335: acyl-ACP desaturase [K03921; EC 1.14.19.2, 1.14.19.11, 1.14.19.26]
- pks13 (MIU77_01070): polyketide synthase 13 [K12437]

[Modules complete in this genome]
- Mycolic acid biosynthesis, meromycolic acid + alpha-carboxyacyl-CoA + trehalose => TMM => TDM/mAGP/GMM (M00887)
- Meromycolic acid biosynthesis, initiation and elongation FAS II (KasA) (M00885)
- Meromycolic acid biosynthesis, initiation and elongation FAS II (KasA and KasB) (M00886)
